Phosphatidylglycerol biosynthesis in Aphis glycines

Class: Phospholipid metabolism. Proteins placed by automatic annotation (unreviewed entries).

Sub-pathway: phosphatidylglycerol from CDP-diacylglycerol
Step 1 of 2: CDP-diacylglycerol--glycerol-3-phosphate 1-phosphatidyltransferase (EC 2.7.8.5). Genes: AGLY_007857 (A0A6G0TQH4)
  a CDP-1,2-diacyl-sn-glycerol + sn-glycerol 3-phosphate = a 1,2-diacyl-sn-glycero-3-phospho-(1'-sn-glycero-3'-phosphate) + CMP + H(+) [RHEA:12593]
